Organism: Fusarium vanettenii 77-13-4. Proteins placed by automatic annotation (unreviewed entries).

Sub-pathway: (R)-mevalonate from acetyl-CoA
Step 3 of 3: hydroxymethylglutaryl-CoA reductase (NADPH) (EC 1.1.1.34). Genes: NhHMR1 (NECHADRAFT_105420, C7ZNN5)
  (R)-mevalonate + 2 NADP(+) + CoA = (3S)-3-hydroxy-3-methylglutaryl-CoA + 2 NADPH + 2 H(+) [RHEA:15989]

Pathway: (R)-mevalonate biosynthesis (metabolic intermediate biosynthesis) in Fusarium vanettenii 77-13-4.
